Reactions with no subsystem in Chrysoparadoxa australica (part 11 of 13)
Subsystem of phaeogem Chrysoparadoxa australica, a genome-scale metabolic model of Chrysoparadoxa australica. It holds 1429 reactions and 3883 genes.

- N-methyl-N-[(2S)-1-phenylpropan-2-yl]hydroxylamine + dioxygen + NADPH + H+ => (Z)-methyl(oxido)(1-phenylpropan-2-ylidene)azanium + 2 H2O + NADP+ in the cytosol. RXN-19394, encoded by (C_australica_Contig_339_10_1) or (C_australica_Contig_481_1_1) or (C_australica_Contig_171_16_1) or (C_australica_Contig_717_2_1) or (C_australica_Contig_296_1_1 and C_australica_Contig_717_2_1) or (C_australica_Contig_15350_1_1 and C_australica_Contig_8972_1_1 and C_australica_Contig_12577_1_1) or (C_australica_Contig_281_18_5).
- an apo [peptidyl-carrier protein] + coenzyme A => adenosine 3',5'-bisphosphate + a holo [peptidyl-carrier protein] + H+ in the cytosol. holo-[acyl-carrier-protein] synthase, encoded by (C_australica_Contig_467_16_2) or (C_australica_Contig_7408_1_1) or (C_australica_Contig_5161_1_1).
- felinine + H2O => 3-methyl-3-sulfanylbutan-1-ol + pyruvate + ammonium in the cytosol. RXN-19547, encoded by (C_australica_Contig_110_20_1) or (C_australica_Contig_972_1_2) or (C_australica_Contig_951_3_3) or (C_australica_Contig_1235_3_6) or (C_australica_Contig_19802_1_1) or (C_australica_Contig_8575_1_1 and C_australica_Contig_1852_3_1) or (C_australica_Contig_110_20_1 and C_australica_Contig_10583_1_1) or (C_australica_Contig_2704_2_1) or (C_australica_Contig_4755_1_1) or (C_australica_Contig_16908_1_1).
- S-(1-hydroxyhexan-3-yl)-L-cysteine + H2O => 3-sulfanylhexan-1-ol + pyruvate + ammonium in the cytosol. RXN-19550, encoded by (C_australica_Contig_972_1_2) or (C_australica_Contig_1235_3_6) or (C_australica_Contig_4755_1_1) or (C_australica_Contig_951_3_3) or (C_australica_Contig_16908_1_1) or (C_australica_Contig_8575_1_1 and C_australica_Contig_1852_3_1) or (C_australica_Contig_110_20_1) or (C_australica_Contig_19802_1_1) or (C_australica_Contig_110_20_1 and C_australica_Contig_10583_1_1) or (C_australica_Contig_2704_2_1).
- S-(4-hydroxy-3-methylbutan-2-yl)-L-cysteine + H2O => 2-methyl-3-sulfanylbutan-1-ol + pyruvate + ammonium in the cytosol. RXN-19552, encoded by (C_australica_Contig_951_3_3) or (C_australica_Contig_1235_3_6) or (C_australica_Contig_972_1_2) or (C_australica_Contig_16908_1_1) or (C_australica_Contig_8575_1_1 and C_australica_Contig_1852_3_1) or (C_australica_Contig_110_20_1) or (C_australica_Contig_19802_1_1) or (C_australica_Contig_110_20_1 and C_australica_Contig_10583_1_1) or (C_australica_Contig_2704_2_1) or (C_australica_Contig_4755_1_1).
- S-(5-hydroxypentan-3-yl)-L-cysteine + H2O => 3-sulfanylpentan-1-ol + pyruvate + ammonium in the cytosol. RXN-19554, encoded by (C_australica_Contig_951_3_3) or (C_australica_Contig_8575_1_1 and C_australica_Contig_1852_3_1) or (C_australica_Contig_1235_3_6) or (C_australica_Contig_972_1_2) or (C_australica_Contig_110_20_1) or (C_australica_Contig_19802_1_1) or (C_australica_Contig_110_20_1 and C_australica_Contig_10583_1_1) or (C_australica_Contig_2704_2_1) or (C_australica_Contig_4755_1_1) or (C_australica_Contig_16908_1_1).
- S-(4-hydroxy-2-methylpentan-2-yl)-L-cysteine + H2O => 4-methyl-4-sulfanylpentan-2-ol + ammonium + pyruvate in the cytosol. RXN-19556, encoded by (C_australica_Contig_951_3_3) or (C_australica_Contig_1235_3_6) or (C_australica_Contig_972_1_2) or (C_australica_Contig_16908_1_1) or (C_australica_Contig_8575_1_1 and C_australica_Contig_1852_3_1) or (C_australica_Contig_110_20_1) or (C_australica_Contig_19802_1_1) or (C_australica_Contig_110_20_1 and C_australica_Contig_10583_1_1) or (C_australica_Contig_2704_2_1) or (C_australica_Contig_4755_1_1).
- S-(4-oxo-2-methylpentan-2-yl)-L-cysteine + H2O => pyruvate + ammonium + 4-methyl-4-sulfanylpentan-2-one in the cytosol. RXN-19558, encoded by (C_australica_Contig_19802_1_1) or (C_australica_Contig_951_3_3) or (C_australica_Contig_972_1_2) or (C_australica_Contig_8575_1_1 and C_australica_Contig_1852_3_1) or (C_australica_Contig_110_20_1 and C_australica_Contig_10583_1_1) or (C_australica_Contig_2704_2_1) or (C_australica_Contig_1235_3_6) or (C_australica_Contig_4755_1_1) or (C_australica_Contig_16908_1_1) or (C_australica_Contig_110_20_1).
- S-benzyl-L-cysteine + H2O => benzyl thiol + pyruvate + ammonium in the cytosol. RXN-19560, encoded by (C_australica_Contig_1235_3_6) or (C_australica_Contig_951_3_3) or (C_australica_Contig_972_1_2) or (C_australica_Contig_19802_1_1) or (C_australica_Contig_8575_1_1 and C_australica_Contig_1852_3_1) or (C_australica_Contig_110_20_1 and C_australica_Contig_10583_1_1) or (C_australica_Contig_2704_2_1) or (C_australica_Contig_4755_1_1) or (C_australica_Contig_16908_1_1) or (C_australica_Contig_110_20_1).
- S-ethyl-L-cysteine + H2O => ethanethiol + pyruvate + ammonium in the cytosol. RXN-19562, encoded by (C_australica_Contig_951_3_3) or (C_australica_Contig_972_1_2) or (C_australica_Contig_1235_3_6) or (C_australica_Contig_4755_1_1) or (C_australica_Contig_16908_1_1) or (C_australica_Contig_110_20_1) or (C_australica_Contig_8575_1_1 and C_australica_Contig_1852_3_1) or (C_australica_Contig_19802_1_1) or (C_australica_Contig_110_20_1 and C_australica_Contig_10583_1_1) or (C_australica_Contig_2704_2_1).
- S-fenclorimyl-L-cysteine + H2O => 6-chloro-2-phenyl-4-sulfanylpyrimidine + pyruvate + ammonium in the cytosol. RXN-19583, encoded by (C_australica_Contig_951_3_3) or (C_australica_Contig_972_1_2) or (C_australica_Contig_1235_3_6) or (C_australica_Contig_19802_1_1) or (C_australica_Contig_8575_1_1 and C_australica_Contig_1852_3_1) or (C_australica_Contig_110_20_1 and C_australica_Contig_10583_1_1) or (C_australica_Contig_2704_2_1) or (C_australica_Contig_4755_1_1) or (C_australica_Contig_16908_1_1) or (C_australica_Contig_110_20_1).
- 2,2-dichloroacetate + H2O => glyoxylate + 2 chloride + 2 H+ in the cytosol. RXN-19609, encoded by (C_australica_Contig_729_4_3) or (C_australica_Contig_1360_8_1) or (C_australica_Contig_529_11_1) or (C_australica_Contig_435_1_5) or (C_australica_Contig_154_17_2) or (C_australica_Contig_37_23_3) or (C_australica_Contig_1648_1_1) or (C_australica_Contig_793_8_1) or (C_australica_Contig_639_1_1) or (C_australica_Contig_12308_1_1) or (C_australica_Contig_13042_1_1) or (C_australica_Contig_772_4_1) or (C_australica_Contig_1282_4_1) or (C_australica_Contig_12402_1_1 and C_australica_Contig_3182_1_1) or (C_australica_Contig_678_5_3) or (C_australica_Contig_131_21_1) or (C_australica_Contig_665_4_1) or (C_australica_Contig_1270_1_1) or (C_australica_Contig_287_13_1) or (C_australica_Contig_26_16_1) or (C_australica_Contig_287_13_1 and C_australica_Contig_729_4_3 and C_australica_Contig_993_5_1) or (C_australica_Contig_7487_1_1) or (C_australica_Contig_650_9_3) or (C_australica_Contig_564_3_1) or (C_australica_Contig_448_12_2) or (C_australica_Contig_7682_2_1) or (C_australica_Contig_170_13_1) or (C_australica_Contig_362_13_2) or (C_australica_Contig_997_1_1) or (C_australica_Contig_272_14_3 and C_australica_Contig_739_9_1) or (C_australica_Contig_10475_1_1) or (C_australica_Contig_819_1_1) or (C_australica_Contig_443_7_3) or (C_australica_Contig_443_8_2) or (C_australica_Contig_5354_2_1) or (C_australica_Contig_12482_1_1) or (C_australica_Contig_73_25_2).
- trimethylamine N-oxide + 2 a reduced TorC protein + 3 H+ => trimethylamine + 2 an oxidized TorC protein + H2O in the cytosol. TMAO reductase, encoded by C_australica_Contig_6101_1_1.
- trimethylamine N-oxide + 3 H+ + 2 a reduced TorY protein => trimethylamine + 2 an oxidized TorY protein + H2O in the cytosol. TMAO reductase, encoded by C_australica_Contig_6101_1_1.
- tryptamine + secologanate => (3αS,21S)-strictosidinate + H2O in the cytosol. RXN-19641, encoded by C_australica_Contig_299_13_1.
- a glycyl-[tRNAAla] + H2O => glycine + a tRNAAla + H+ in the cytosol. RXN-19726, encoded by C_australica_Contig_1411_2_4.
- a D-tyrosyl-[tRNATyr] + H2O => D-tyrosine + a tRNATyr + H+ in the cytosol. RXN-19727, encoded by C_australica_Contig_1411_2_4.
- a D-aspartyl-[tRNAasp] + H2O => D-aspartate + tRNAasp + H+ in the cytosol. RXN-19728, encoded by C_australica_Contig_1411_2_4.
- a D-tryptophanyl-[tRNATrp] + H2O => H+ + D-tryptophan + a tRNATrp in the cytosol. RXN-19729, encoded by C_australica_Contig_1411_2_4.
- D-tryptophan + dioxygen => N-formyl-D-kynurenine in the cytosol. D-tryptophan:oxygen 2,3-oxidoreductase (decyclizing), encoded by C_australica_Contig_1263_5_1.
- β-hexachlorocyclohexane + H2O => 2,3,4,5,6-pentachlorocyclohexanol + chloride + H+ in the cytosol. RXN-19740, encoded by (C_australica_Contig_20125_1_1) or (C_australica_Contig_6044_2_1) or (C_australica_Contig_17473_1_1).
- (S)-malate + NAD+ => pyruvate + CO2 + NADH in the cytosol. malate dehydrogenase (decarboxylating) (NAD+), encoded by (C_australica_Contig_671_11_5) or (C_australica_Contig_11_4_13).
- p-nitrophenyl-β-D-galactoside + H2O => 4-nitrophenol + Galactose + H+ in the cytosol. RXN-19765, encoded by (C_australica_Contig_905_1_1) or (C_australica_Contig_943_1_1) or (C_australica_Contig_1150_1_1) or (C_australica_Contig_943_1_1 and C_australica_Contig_633_2_6 and C_australica_Contig_7756_1_1 and C_australica_Contig_1150_1_1) or (C_australica_Contig_514_5_14) or (C_australica_Contig_1777_3_1) or (C_australica_Contig_2451_3_1).
- a pectin + H2O => a pectate + methanol + H+ in the cytosol. PECTINESTERASE-RXN, encoded by (C_australica_Contig_6135_1_1) or (C_australica_Contig_9326_1_1).
- ATP + D-sedoheptulose => ADP + D-sedoheptulose 1-phosphate + H+ in the cytosol. ATP:sedoheptulose 7-phosphate, encoded by (C_australica_Contig_561_7_1) or (C_australica_Contig_47_9_2) or (C_australica_Contig_10001_1_1 and C_australica_Contig_3783_1_1 and C_australica_Contig_7863_1_1) or (C_australica_Contig_792_3_1) or (C_australica_Contig_5627_1_1) or (C_australica_Contig_7863_1_1) or (C_australica_Contig_177_17_1).
- 2''-O-acetyl-ADP-ribose <=> 3''-O-acetyl-ADP-ribose in the cytosol. RXN-19921, no gene assigned.
- L-dithiothreitol + vitamin K 2,3-epoxide => oxidized dithiothreitol + 2-hydroxy-2-methyl-3-phytyl-2,3-dihydronaphthoquinone in the cytosol. 2-hydroxy-2-methyl-3-phytyl-2,3-dihydronaphthoquinone:oxidized-, encoded by C_australica_Contig_22_16_1.
- an [RNA] containing cytidine-adenosine pair + H2O => an [RNA]-3'-cytidine-3'-phosphate + a 5'-hydroxy-adenosine-3'-[RNA] + H+ in the cytosol. RXN-19938, encoded by C_australica_Contig_2354_2_1.
- a [peptide] with a C-terminal L-lysine + H2O => a peptide + L-lysine in the cytosol. RXN-19940, encoded by (C_australica_Contig_440_3_1) or (C_australica_Contig_318_4_1 and C_australica_Contig_63_1_1 and C_australica_Contig_979_5_1) or (C_australica_Contig_463_4_2) or (C_australica_Contig_1778_3_1) or (C_australica_Contig_2879_2_1) or (C_australica_Contig_1596_1_5 and C_australica_Contig_979_5_1 and C_australica_Contig_318_4_1 and C_australica_Contig_63_1_1 and C_australica_Contig_67_6_2 and C_australica_Contig_1030_5_1 and C_australica_Contig_54_3_1 and C_australica_Contig_692_8_2) or (C_australica_Contig_1030_4_1) or (C_australica_Contig_1596_1_5 and C_australica_Contig_979_5_1 and C_australica_Contig_318_4_1 and C_australica_Contig_63_1_1 and C_australica_Contig_1030_4_1 and C_australica_Contig_67_6_2 and C_australica_Contig_1030_5_1 and C_australica_Contig_54_3_1 and C_australica_Contig_692_8_2) or (C_australica_Contig_2009_4_1).
- 2 geranylgeranyl diphosphate + a protein that ends with an XXCC sequence => 2 diphosphate + a geranylgeranylated protein that ends with a XXCC sequence in the cytosol. RXN-19995, encoded by (C_australica_Contig_438_1_4) or (C_australica_Contig_365_2_1) or (C_australica_Contig_434_6_1).
- 2 geranylgeranyl diphosphate + a protein that ends with an XCXC sequence => a geranylgeranylated protein that ends with a XCXC sequence + 2 diphosphate in the cytosol. RXN-19996, encoded by (C_australica_Contig_438_1_4) or (C_australica_Contig_365_2_1) or (C_australica_Contig_434_6_1).
- 2 geranylgeranyl diphosphate + a protein that ends with an CCXX sequence => a geranylgeranylated protein that ends with a CCXX sequence + 2 diphosphate in the cytosol. RXN-19997, encoded by (C_australica_Contig_438_1_4) or (C_australica_Contig_365_2_1) or (C_australica_Contig_434_6_1).
- succinamate + H2O => succinate + ammonium in the cytosol. RXN-20069, encoded by (C_australica_Contig_1822_1_14) or (C_australica_Contig_504_3_1) or (C_australica_Contig_512_7_1) or (C_australica_Contig_411_9_1) or (C_australica_Contig_13559_1_1) or (C_australica_Contig_521_10_2).
- a 3-oxoacyl-CoA + coenzyme A => an acyl-CoA + acetyl-CoA in the cytosol. RXN-20153, encoded by (C_australica_Contig_88_1_8) or (C_australica_Contig_390_4_5) or (C_australica_Contig_9057_1_1) or (C_australica_Contig_6524_1_1) or (C_australica_Contig_215_13_1) or (C_australica_Contig_2053_3_1 and C_australica_Contig_1035_2_1 and C_australica_Contig_9792_2_1 and C_australica_Contig_17513_1_1 and C_australica_Contig_8761_1_1 and C_australica_Contig_383_8_1) or (C_australica_Contig_2053_3_1 and C_australica_Contig_1035_2_1 and C_australica_Contig_9792_2_1 and C_australica_Contig_17513_1_1 and C_australica_Contig_8761_1_1) or (C_australica_Contig_6706_1_1 and C_australica_Contig_3099_2_1) or (C_australica_Contig_395_11_1) or (C_australica_Contig_390_1_2) or (C_australica_Contig_88_1_8 and C_australica_Contig_9499_1_1) or (C_australica_Contig_15505_2_1 and C_australica_Contig_395_11_1) or (C_australica_Contig_9792_2_1) or (C_australica_Contig_4320_1_1) or (C_australica_Contig_2296_2_1) or (C_australica_Contig_9792_1_1) or (C_australica_Contig_2802_2_1) or (C_australica_Contig_1035_1_1) or (C_australica_Contig_2177_2_1).
- an acyl-CoA + a 1-lysophosphatidate => a phosphatidate + coenzyme A in the cytosol. 2-acylglycerol-3-phosphate O-acyltransferase, encoded by (C_australica_Contig_710_11_2) or (C_australica_Contig_471_5_1) or (C_australica_Contig_846_1_2).
- an acyl-CoA + a 2-acylglycerol => a 1,2-diglyceride + coenzyme A in the cytosol. 2-acylglycerol O-acyltransferase, encoded by (C_australica_Contig_408_2_1) or (C_australica_Contig_144_3_2) or (C_australica_Contig_42_15_3 and C_australica_Contig_42_17_1) or (C_australica_Contig_26_3_1) or (C_australica_Contig_18_23_3) or (C_australica_Contig_144_3_1).
- a 1-(1-alkenyl)-sn-glycero-3-phosphocholine + an acyl-CoA => a plasmenylcholine + coenzyme A in the cytosol. 1-alkenylglycerophosphocholine O-acyltransferase, encoded by (C_australica_Contig_566_9_1) or (C_australica_Contig_1590_2_1).
- all-trans-retinol + an acyl-CoA <=> an all-trans-retinyl ester + coenzyme A in the cytosol. acyl-CoA:retinol O-acyltransferase, encoded by C_australica_Contig_26_3_1.
- 2-oleoylglycerol + an acyl-CoA => a 1-acyl,2-oleoyl-sn-glycerol + coenzyme A in the cytosol. RXN-19427, encoded by (C_australica_Contig_26_3_1) or (C_australica_Contig_144_3_2) or (C_australica_Contig_408_2_1) or (C_australica_Contig_42_15_3 and C_australica_Contig_42_17_1) or (C_australica_Contig_18_23_3) or (C_australica_Contig_144_3_1).
- an acyl-CoA + sphingosine => H+ + a sphingosine ceramide + coenzyme A in the cytosol. RXN-20352, encoded by (C_australica_Contig_363_2_1 and C_australica_Contig_44_17_1) or (C_australica_Contig_14_2_6).
- an acyl-CoA + a sphinga-4,8-dienine => a (4E)-4-sphinga-4,8-dienine ceramide + coenzyme A + H+ in the cytosol. RXN-20403, encoded by (C_australica_Contig_363_2_1 and C_australica_Contig_44_17_1) or (C_australica_Contig_14_2_6).
- an acyl-CoA + (4E,8Z)-sphinga-4,8-dienine => a (4E,8Z)-4-sphinga-4,8-dienine ceramide + coenzyme A + H+ in the cytosol. RXN-20404, encoded by (C_australica_Contig_363_2_1 and C_australica_Contig_44_17_1) or (C_australica_Contig_14_2_6).
- an acyl-CoA + (4E,8E)-sphinga-4,8-dienine => a (4E,8E)-sphinga-4,8-dienine ceramide + coenzyme A + H+ in the cytosol. RXN-20405, encoded by (C_australica_Contig_363_2_1 and C_australica_Contig_44_17_1) or (C_australica_Contig_14_2_6).
- an acyl-CoA + a sphingoid base => a ceramide + coenzyme A + H+ in the cytosol. acyl-CoA:sphingosine N-acyltransferase, encoded by (C_australica_Contig_363_2_1 and C_australica_Contig_44_17_1) or (C_australica_Contig_14_2_6).
- 4-nitrocatecholsulfate + H2O => 4-nitrocatechol + sulfate + H+ in the cytosol. RXN-20165, encoded by (C_australica_Contig_920_4_1 and C_australica_Contig_1635_3_1) or (C_australica_Contig_5036_1_1 and C_australica_Contig_6734_1_1) or (C_australica_Contig_15970_1_1) or (C_australica_Contig_13176_1_1) or (C_australica_Contig_508_4_1).
- myristoyl-CoA + sphinganine => N-(myristoyl)-sphinganine + coenzyme A + H+ in the cytosol. RXN-20368, encoded by (C_australica_Contig_363_2_1 and C_australica_Contig_44_17_1) or (C_australica_Contig_14_2_6).
- S-adenosyl-L-methionine <=> (R)-S-adenosyl-L-methionine in the cytosol. RXN-20459, no gene assigned.
- a 3-dehydrosphinganine + NADPH + H+ => a sphinganine + NADP+ in the cytosol. RXN-20505, encoded by (C_australica_Contig_304_8_4) or (C_australica_Contig_1154_4_1).
- an N-stearoyl-phosphatidylethanolamine + H2O => stearoyl ethanolamide + a phosphatidate + H+ in the cytosol. RXN-20515, encoded by (C_australica_Contig_184_7_1) or (C_australica_Contig_15780_1_1).
- an N-oleoyl-phosphatidylethanolamine + H2O => oleoyl ethanolamide + a phosphatidate + H+ in the cytosol. RXN-20517, encoded by (C_australica_Contig_184_7_1) or (C_australica_Contig_15780_1_1).
- an N-linoleoyl-phosphatidylethanolamine + H2O => linoleoyl ethanolamide + a phosphatidate + H+ in the cytosol. RXN-20518, encoded by (C_australica_Contig_184_7_1) or (C_australica_Contig_15780_1_1).
- an 1-acyl-2-arachidonoyl-sn-glycerol + CDP-choline => a 1-acyl-2-arachidonoyl-phosphatidylcholine + CMP + H+ in the cytosol. diacylglycerol cholinephosphotransferase, encoded by (C_australica_Contig_86_22_1) or (C_australica_Contig_164_3_2) or (C_australica_Contig_86_22_1 and C_australica_Contig_164_3_2) or (C_australica_Contig_1366_1_1) or (C_australica_Contig_857_7_2).
- a 1-acyl-2-arachidonoyl-phosphatidylcholine + H2O => a 1-acyl-2-arachidonoyl-sn-glycerol 3-phosphate + choline + H+ in the cytosol. N-acylphosphatidylethanolamine-specific phospholipase D, encoded by (C_australica_Contig_184_7_1) or (C_australica_Contig_15780_1_1) or (C_australica_Contig_498_7_2) or (C_australica_Contig_231_20_1) or (C_australica_Contig_7489_1_1).
- CTP + a 1-acyl-2-arachidonoyl-sn-glycerol 3-phosphate + H+ => a CDP-1-acyl-2-arachidonoyl-glycerol + diphosphate in the cytosol. phosphatidate cytidylyltransferase, encoded by (C_australica_Contig_86_22_1) or (C_australica_Contig_164_3_2) or (C_australica_Contig_86_22_1 and C_australica_Contig_164_3_2) or (C_australica_Contig_113_10_1) or (C_australica_Contig_348_19_2) or (C_australica_Contig_113_10_1 and C_australica_Contig_7542_1_1) or (C_australica_Contig_1122_3_1) or (C_australica_Contig_4204_2_1) or (C_australica_Contig_7542_1_1).
- 1-stearoyl-2-arachidonoyl-sn-glycero-3-phospho-1D-myo-inositol 4,5-biphosphate + H2O => 1-stearoyl-2-arachidonoyl-sn-glycerol + D-myo-inositol (1,4,5)-trisphosphate + H+ in the cytosol. RXN-20538, encoded by (C_australica_Contig_19_28_1) or (C_australica_Contig_355_15_9) or (C_australica_Contig_251_14_1) or (C_australica_Contig_630_9_1).
- an N-(acyl)ethanolamine plasmalogen + H2O => a 2-acyl-1-Z-alk-1-enyl-sn-glycerol 3-phosphoate + an N-acylethanolamine + H+ in the cytosol. RXN-20550, encoded by (C_australica_Contig_184_7_1) or (C_australica_Contig_15780_1_1).
- an sn-glycero-3-phospho-N-(acyl)ethanolamine + H2O => an N-acylethanolamine + sn-glycerol 3-phosphate + H+ in the cytosol. RXN-20557, encoded by (C_australica_Contig_14733_1_1 and C_australica_Contig_20113_1_1) or (C_australica_Contig_329_1_2) or (C_australica_Contig_16460_1_1) or (C_australica_Contig_5567_1_1) or (C_australica_Contig_202_4_1) or (C_australica_Contig_623_3_3) or (C_australica_Contig_12237_1_1).
- an N-acylphosphatidylethanolamine + H2O => an N-acyl-1-lysophosphatidylethanolamine + a fatty acid + H+ in the cytosol. phospholipase A1, encoded by (C_australica_Contig_766_9_2) or (C_australica_Contig_50_17_1) or (C_australica_Contig_1569_1_2) or (C_australica_Contig_320_2_1) or (C_australica_Contig_135_5_4).
- 3 S-adenosyl-L-methionine + a [histone H3]-L-lysine-9 => 3 S-adenosyl-L-homocysteine + a [histone H3] N6,N6,N6-trimethyl-L-lysine-9 + 3 H+ in the cytosol. RXN-20617, encoded by (C_australica_Contig_1068_3_4) or (C_australica_Contig_626_4_1) or (C_australica_Contig_433_1_1) or (C_australica_Contig_685_6_1) or (C_australica_Contig_447_10_1) or (C_australica_Contig_479_3_1) or (C_australica_Contig_22_13_2) or (C_australica_Contig_27_7_1) or (C_australica_Contig_218_9_1) or (C_australica_Contig_417_3_1) or (C_australica_Contig_11773_1_1) or (C_australica_Contig_384_10_3) or (C_australica_Contig_1668_1_2) or (C_australica_Contig_1452_1_1) or (C_australica_Contig_772_4_1) or (C_australica_Contig_201_1_3) or (C_australica_Contig_6_26_1) or (C_australica_Contig_380_12_1) or (C_australica_Contig_449_5_1) or (C_australica_Contig_47_11_1) or (C_australica_Contig_395_4_1 and C_australica_Contig_395_2_1) or (C_australica_Contig_16_20_2 and C_australica_Contig_906_1_7) or (C_australica_Contig_1546_2_1 and C_australica_Contig_11773_1_1) or (C_australica_Contig_876_4_3) or (C_australica_Contig_79_3_2 and C_australica_Contig_79_4_1) or (C_australica_Contig_1340_2_3) or (C_australica_Contig_6_27_3 and C_australica_Contig_41_26_1 and C_australica_Contig_739_10_2) or (C_australica_Contig_1562_1_1) or (C_australica_Contig_1329_2_1) or (C_australica_Contig_395_4_1) or (C_australica_Contig_380_13_1) or (C_australica_Contig_1032_5_1) or (C_australica_Contig_79_4_1) or (C_australica_Contig_141_7_1) or (C_australica_Contig_149_16_1) or (C_australica_Contig_3_44_1) or (C_australica_Contig_47_10_1) or (C_australica_Contig_467_20_1) or (C_australica_Contig_506_7_1) or (C_australica_Contig_1064_5_1) or (C_australica_Contig_1546_2_1) or (C_australica_Contig_204_9_2) or (C_australica_Contig_15_17_1 and C_australica_Contig_655_10_1) or (C_australica_Contig_804_4_1) or (C_australica_Contig_1514_5_1) or (C_australica_Contig_433_3_2) or (C_australica_Contig_13_7_2) or (C_australica_Contig_506_8_1) or (C_australica_Contig_746_10_3) or (C_australica_Contig_911_3_1) or (C_australica_Contig_548_12_1) or (C_australica_Contig_24_15_1) or (C_australica_Contig_154_3_1) or (C_australica_Contig_1168_2_1) or (C_australica_Contig_727_8_1) or (C_australica_Contig_626_3_1) or (C_australica_Contig_370_27_1).
- 3 S-adenosyl-L-methionine + a [histone H3]-L-lysine-27 => a [histone H3] N6,N6,N6-trimethyl-L-lysine-27 + 3 H+ + 3 S-adenosyl-L-homocysteine in the cytosol. RXN-20618, encoded by (C_australica_Contig_1329_2_1) or (C_australica_Contig_384_10_3) or (C_australica_Contig_11773_1_1) or (C_australica_Contig_433_1_1) or (C_australica_Contig_479_3_1) or (C_australica_Contig_22_13_2) or (C_australica_Contig_626_4_1) or (C_australica_Contig_876_4_3) or (C_australica_Contig_1064_5_1) or (C_australica_Contig_1032_5_1) or (C_australica_Contig_1340_2_3) or (C_australica_Contig_772_4_1) or (C_australica_Contig_395_4_1) or (C_australica_Contig_201_1_3) or (C_australica_Contig_685_6_1) or (C_australica_Contig_6_26_1) or (C_australica_Contig_79_4_1) or (C_australica_Contig_1452_1_1) or (C_australica_Contig_204_9_2) or (C_australica_Contig_1068_3_4) or (C_australica_Contig_6_27_3 and C_australica_Contig_41_26_1 and C_australica_Contig_739_10_2) or (C_australica_Contig_1546_2_1) or (C_australica_Contig_27_7_1) or (C_australica_Contig_218_9_1) or (C_australica_Contig_47_11_1) or (C_australica_Contig_47_10_1) or (C_australica_Contig_149_16_1) or (C_australica_Contig_548_12_1) or (C_australica_Contig_395_4_1 and C_australica_Contig_395_2_1) or (C_australica_Contig_417_3_1) or (C_australica_Contig_13_7_2) or (C_australica_Contig_1546_2_1 and C_australica_Contig_11773_1_1) or (C_australica_Contig_447_10_1) or (C_australica_Contig_1668_1_2) or (C_australica_Contig_380_12_1) or (C_australica_Contig_449_5_1) or (C_australica_Contig_16_20_2 and C_australica_Contig_906_1_7) or (C_australica_Contig_79_3_2 and C_australica_Contig_79_4_1) or (C_australica_Contig_1562_1_1) or (C_australica_Contig_380_13_1) or (C_australica_Contig_141_7_1) or (C_australica_Contig_3_44_1) or (C_australica_Contig_467_20_1) or (C_australica_Contig_506_7_1) or (C_australica_Contig_433_3_2) or (C_australica_Contig_15_17_1 and C_australica_Contig_655_10_1) or (C_australica_Contig_804_4_1) or (C_australica_Contig_1514_5_1) or (C_australica_Contig_506_8_1) or (C_australica_Contig_746_10_3) or (C_australica_Contig_911_3_1) or (C_australica_Contig_24_15_1) or (C_australica_Contig_154_3_1) or (C_australica_Contig_1168_2_1) or (C_australica_Contig_727_8_1) or (C_australica_Contig_626_3_1) or (C_australica_Contig_370_27_1).
- 3 S-adenosyl-L-methionine + a [histone H3]-L-lysine-79 => 3 S-adenosyl-L-homocysteine + a [histone H3] N6,N6,N6-trimethyl-L-lysine-79 + 3 H+ in the cytosol. RXN-20620, encoded by (C_australica_Contig_1064_5_1) or (C_australica_Contig_479_3_1) or (C_australica_Contig_1668_1_2) or (C_australica_Contig_433_1_1) or (C_australica_Contig_876_4_3) or (C_australica_Contig_1340_2_3) or (C_australica_Contig_6_26_1) or (C_australica_Contig_626_4_1) or (C_australica_Contig_47_10_1) or (C_australica_Contig_22_13_2) or (C_australica_Contig_772_4_1) or (C_australica_Contig_685_6_1) or (C_australica_Contig_1546_2_1) or (C_australica_Contig_384_10_3) or (C_australica_Contig_1329_2_1) or (C_australica_Contig_27_7_1) or (C_australica_Contig_1068_3_4) or (C_australica_Contig_1032_5_1) or (C_australica_Contig_79_4_1) or (C_australica_Contig_1452_1_1) or (C_australica_Contig_218_9_1) or (C_australica_Contig_47_11_1) or (C_australica_Contig_395_4_1) or (C_australica_Contig_149_16_1) or (C_australica_Contig_201_1_3) or (C_australica_Contig_204_9_2) or (C_australica_Contig_11773_1_1) or (C_australica_Contig_417_3_1) or (C_australica_Contig_16_20_2 and C_australica_Contig_906_1_7) or (C_australica_Contig_13_7_2) or (C_australica_Contig_506_8_1) or (C_australica_Contig_746_10_3) or (C_australica_Contig_1546_2_1 and C_australica_Contig_11773_1_1) or (C_australica_Contig_911_3_1) or (C_australica_Contig_15_17_1 and C_australica_Contig_655_10_1) or (C_australica_Contig_395_4_1 and C_australica_Contig_395_2_1) or (C_australica_Contig_79_3_2 and C_australica_Contig_79_4_1) or (C_australica_Contig_433_3_2) or (C_australica_Contig_380_13_1) or (C_australica_Contig_804_4_1) or (C_australica_Contig_1514_5_1) or (C_australica_Contig_6_27_3 and C_australica_Contig_41_26_1 and C_australica_Contig_739_10_2) or (C_australica_Contig_548_12_1) or (C_australica_Contig_447_10_1) or (C_australica_Contig_380_12_1) or (C_australica_Contig_449_5_1) or (C_australica_Contig_1562_1_1) or (C_australica_Contig_3_44_1) or (C_australica_Contig_467_20_1) or (C_australica_Contig_506_7_1) or (C_australica_Contig_141_7_1) or (C_australica_Contig_24_15_1) or (C_australica_Contig_154_3_1) or (C_australica_Contig_1168_2_1) or (C_australica_Contig_727_8_1) or (C_australica_Contig_626_3_1) or (C_australica_Contig_370_27_1).
- ATP + a phytosphingosine => a phytosphingosine 1-phosphate + ADP + H+ in the cytosol. RXN-20648, encoded by (C_australica_Contig_750_3_1) or (C_australica_Contig_505_3_6) or (C_australica_Contig_19541_1_1).
- 2-hydroxy-dADP + H2O => 2-hydroxy-dAMP + phosphate + H+ in the cytosol. RXN-20669, encoded by (C_australica_Contig_24_1_8 and C_australica_Contig_559_9_3) or (C_australica_Contig_1876_1_1) or (C_australica_Contig_682_10_3).
- a reduced glutaredoxin + an organic hydroperoxide => an oxidized glutaredoxin + H2O + an alcohol in the cytosol. RXN-20687, encoded by (C_australica_Contig_1327_1_1) or (C_australica_Contig_811_7_4) or (C_australica_Contig_228_2_1) or (C_australica_Contig_1342_3_1) or (C_australica_Contig_244_15_1) or (C_australica_Contig_1311_3_1) or (C_australica_Contig_80_20_1) or (C_australica_Contig_604_5_1) or (C_australica_Contig_92_18_2) or (C_australica_Contig_199_13_1) or (C_australica_Contig_1342_3_1 and C_australica_Contig_1327_1_1) or (C_australica_Contig_12536_2_1) or (C_australica_Contig_15448_1_1) or (C_australica_Contig_887_3_4 and C_australica_Contig_188_16_1 and C_australica_Contig_271_12_1) or (C_australica_Contig_92_18_2 and C_australica_Contig_4363_1_1) or (C_australica_Contig_845_5_2) or (C_australica_Contig_749_2_2 and C_australica_Contig_280_3_2) or (C_australica_Contig_2938_1_1) or (C_australica_Contig_8573_1_1) or (C_australica_Contig_4406_1_1).
- a [lipoyl-carrier protein]-N6-[(R)-dihydrolipoyl]-L-lysine + an organic hydroperoxide => a [lipoyl-carrier protein]-N6-[(R)-lipoyl]-L-lysine + H2O + an alcohol in the cytosol. RXN-20690, encoded by (C_australica_Contig_1311_3_1) or (C_australica_Contig_1342_3_1) or (C_australica_Contig_1327_1_1) or (C_australica_Contig_80_20_1) or (C_australica_Contig_228_2_1) or (C_australica_Contig_811_7_4) or (C_australica_Contig_604_5_1) or (C_australica_Contig_92_18_2) or (C_australica_Contig_199_13_1) or (C_australica_Contig_244_15_1) or (C_australica_Contig_1342_3_1 and C_australica_Contig_1327_1_1) or (C_australica_Contig_12536_2_1) or (C_australica_Contig_15448_1_1) or (C_australica_Contig_887_3_4 and C_australica_Contig_188_16_1 and C_australica_Contig_271_12_1) or (C_australica_Contig_92_18_2 and C_australica_Contig_4363_1_1) or (C_australica_Contig_845_5_2) or (C_australica_Contig_749_2_2 and C_australica_Contig_280_3_2) or (C_australica_Contig_2938_1_1) or (C_australica_Contig_8573_1_1) or (C_australica_Contig_4406_1_1).
- β-citryl-L-glutamate + H2O => L-glutamate + citrate in the cytosol. RXN-20717, encoded by predicted_Ecto_sp12_S_contig64992_35352_1_vs_C-australica_Contig_13191.
- citrate <=> D-threo-isocitrate in the cytosol. aconitate hydratase, putative / citrate hydro-lyase/aconitase, putative, encoded by (C_australica_Contig_11108_1_1 and C_australica_Contig_684_2_3) or (C_australica_Contig_358_10_1) or (C_australica_Contig_17191_1_1) or (C_australica_Contig_6310_1_1) or (C_australica_Contig_5325_1_1).
- β-citryl-L-glutamine + H2O => L-glutamine + citrate in the cytosol. RXN-20718, encoded by predicted_Ecto_sp12_S_contig64992_35352_1_vs_C-australica_Contig_13191.
- 4-nitrophenyl butanoate + H2O => 4-nitrophenol + butanoate + 2 H+ in the cytosol. RXN-20738, encoded by C_australica_Contig_299_13_1.
- 4-nitrophenyl palmitate + H2O => 4-nitrophenol + palmitate + 2 H+ in the cytosol. RXN-20739, encoded by C_australica_Contig_299_13_1.
- phenyl acetate + H2O => phenol + acetate + H+ in the cytosol. aryl-ester hydrolase, encoded by C_australica_Contig_299_13_1.
- selenophosphate + a 5-carboxymethylaminomethyl-2-thiouridine34 in tRNA + geranyl diphosphate + H2O => a 5-carboxymethylaminomethyl-2-selenouridine34 in tRNA + (2E)-3,7-dimethylocta-2,6-diene-1-thiol + diphosphate + phosphate in the cytosol. RXN-20762, encoded by C_australica_Contig_8911_1_1.
- 2 a siderophore-bound Fe(III) + NADH + H+ => 2 a siderophore + NAD+ + 2 Fe2+ in the cytosol. RXN-20768, encoded by (C_australica_Contig_3_45_2) or (C_australica_Contig_5_6_1 and C_australica_Contig_330_5_3) or (C_australica_Contig_562_10_1).
- ATP [cytosol] + an oligomycin [cytosol] + H2O [cytosol] => ADP [cytosol] + phosphate [cytosol] + an oligomycin [extracellular]. RXN-20868, encoded by (C_australica_Contig_238_5_30 and C_australica_Contig_629_2_5) or (C_australica_Contig_1323_1_2) or (C_australica_Contig_54_24_5).
- ampicillin + H2O => (4S)-2-[(S)-[(2R)-2-amino-2-phenylacetamido](carboxylato)methyl]-5,5-dimethyl-1,3-thiazolidine-4-carboxylate + H+ in the cytosol. RXN-20894, encoded by (C_australica_Contig_10021_1_1) or (C_australica_Contig_11894_1_1) or (C_australica_Contig_4219_1_1).
- a (2E,4E)-2,4-dienoyl-CoA + NADPH + H+ => a (2E)-2-enoyl-CoA + NADP+ in the cytosol. 2,4-dienoyl-CoA reductase (NADPH), encoded by (C_australica_Contig_5870_1_1 and C_australica_Contig_9619_1_1) or (C_australica_Contig_1289_1_3) or (C_australica_Contig_1072_4_1) or (C_australica_Contig_5870_1_1 and C_australica_Contig_5246_1_1 and C_australica_Contig_9619_1_1) or (C_australica_Contig_1072_4_1 and C_australica_Contig_13122_1_1).
- a (2E,4Z)-2,4-dienoyl-CoA + NADPH + H+ => a (2E)-2-enoyl-CoA + NADP+ in the cytosol. RXN-20995, encoded by (C_australica_Contig_1072_4_1) or (C_australica_Contig_5870_1_1 and C_australica_Contig_5246_1_1 and C_australica_Contig_9619_1_1) or (C_australica_Contig_1072_4_1 and C_australica_Contig_13122_1_1) or (C_australica_Contig_1289_1_3) or (C_australica_Contig_5870_1_1 and C_australica_Contig_9619_1_1).
- feruloyl-CoA + H2O => vanillin + acetyl-CoA in the cytosol. enoyl-coa hydratase/aldolase, encoded by C_australica_Contig_4369_1_1.
- (E)-caffeoyl-CoA + H2O => 3,4-dihydroxybenzaldehyde + acetyl-CoA in the cytosol. Enoyl-CoA hydratase/aldolase, encoded by C_australica_Contig_4369_1_1.
- (E)-4-coumaroyl-CoA + H2O => 4-hydroxybenzaldehyde + acetyl-CoA in the cytosol. Enoyl-CoA hydratase/aldolase, encoded by C_australica_Contig_4369_1_1.
- 1-piperideine-2-carboxylate + H+ <=> 1,4,5,6-tetrahydropyridine-2-carboxylate in the cytosol. RXN-21031, no gene assigned.
- hydroxypyruvate + coenzyme A + NAD+ => glycolyl-CoA + CO2 + NADH in the cytosol. RXN-21229, encoded by (C_australica_Contig_11773_1_1) or (C_australica_Contig_5_3_1) or (C_australica_Contig_1004_4_1).
- glycolyl-CoA + L-carnitine <=> O-glycolyl-L-carnitine + coenzyme A in the cytosol. RXN-21226, encoded by (C_australica_Contig_493_2_1) or (C_australica_Contig_130_3_1) or (C_australica_Contig_80_8_5).
- a 6,7-dihydropteridine => a 7,8-dihydropteridine in the cytosol. RXN-21230, no gene assigned.
- a purine base lesion in DNA + H2O => a [DNA]-nucleotide-3'-phosphate + a 5'-phospho-[DNA] + 4-oxo-2-pentenal + a modified nucleobase in the cytosol. RXN-21266, encoded by (C_australica_Contig_1634_1_1) or (C_australica_Contig_94_6_1) or (C_australica_Contig_7586_1_1) or (C_australica_Contig_6554_1_1 and C_australica_Contig_18505_1_1 and C_australica_Contig_3582_1_1) or (C_australica_Contig_319_11_3).
- chlorophyllide a2 + 2 dioxygen + 2 NADPH + 2 H+ => chlorophyllide b2 + 3 H2O + 2 NADP+ in the cytosol. RXN-21287, encoded by (C_australica_Contig_2679_1_1) or (C_australica_Contig_988_2_2) or (C_australica_Contig_40_19_3) or (C_australica_Contig_27_14_2).
- ADP-α-D-glucose + 3-phospho-D-glycerate => 2-O-(α-D-glucopyranosyl)-3-phospho-D-glycerate + ADP + H+ in the cytosol. RXN-21298, encoded by C_australica_Contig_19274_1_1.
- glutaramate + H2O => glutarate + ammonium in the cytosol. RXN-21417, encoded by (C_australica_Contig_1822_1_14) or (C_australica_Contig_411_9_1) or (C_australica_Contig_504_3_1) or (C_australica_Contig_521_10_2) or (C_australica_Contig_512_7_1) or (C_australica_Contig_13559_1_1).
- N-acetyl-β-D-glucosaminyl-(1 → 4)-N-acetyl-β-D-muramate + H2O => N-acetyl-β-D-glucosamine + N-acetyl-D-muramate in the cytosol. RXN-21432, encoded by C_australica_Contig_1020_4_1.
- MoO3-molybdopterin cofactor + CTP + H+ => cytidylyl molybdenum cofactor (trioxo) + diphosphate in the cytosol. RXN-21564, encoded by predicted_H_canaliculatus_M_contigs60823_1_1_vs_C-australica_Contig_3061.
- MoO2-molybdopterin cofactor + molybdopterin + 2 GTP + 3 H+ => bis(guanylyl molybdopterin) cofactor + 2 diphosphate + H2O in the cytosol. RXN-21601, encoded by C_australica_Contig_21840_1_1.
- a (3S)-3-hydroxy-2-methylacyl-CoA + NAD+ => a 2-methyl-3-oxoacyl-CoA + NADH + H+ in the cytosol. RXN-21756, encoded by C_australica_Contig_3677_2_1.
- (4Z,7Z,10Z,13Z,16Z,19Z)-docosahexaenoate + coenzyme A + ATP => (4Z,7Z,10Z,13Z,16Z,19Z)-docosahexaenoyl-CoA + diphosphate + AMP in the cytosol. RXN-21762, encoded by C_australica_Contig_1348_1_5.
- α-L-fucopyranosyl-(1→6)-D-galactopyranose + H2O => L-fucopyranose + Galactose in the cytosol. RXN-21816, encoded by (C_australica_Contig_6321_1_1 and C_australica_Contig_385_10_4) or (C_australica_Contig_9248_1_1) or (C_australica_Contig_3372_1_1) or (C_australica_Contig_18173_1_1) or (C_australica_Contig_5502_1_1) or (C_australica_Contig_997_1_1) or (C_australica_Contig_18134_1_1).
- a 5'-phospho-[polynucleotide] + H2O => a polynucleotide + phosphate in the cytosol. RXN-21861, encoded by C_australica_Contig_74_17_1.
- angiotensin-2 + H2O => angiotensin-3 + L-aspartate in the cytosol. RXN-21987, encoded by (C_australica_Contig_211_8_1) or (C_australica_Contig_322_14_3).
- 2-[(2'-methylsulfanyl)ethyl]malate => 3-[(2'-methylsulfanyl)ethyl]malate in the cytosol. 2-(2'-methylthio)ethylmalate hydroxymutase, encoded by C_australica_Contig_584_6_1.
- Nω-phosphocreatine => creatinine + phosphate in the cytosol. rxn05129, no gene assigned.
- Nω-phosphocreatine => creatinine phosphate + H2O in the cytosol. RXN-22062, no gene assigned.